Pathway: Glycosaminoglycan biosynthesis - chondroitin sulfate / dermatan sulfate - Scomber scombrus (Atlantic mackerel)
KEGG pathway ssco00532
Organism: Scomber scombrus (Atlantic mackerel) (Eukaryotes > Animals > Fishes > other Teleostei)
Derived from the reference map by orthology, which does not show that the pathway is active here.
Class: Metabolism > Glycan biosynthesis and metabolism

Glycosaminoglycan biosynthesis, linkage tetrasaccharide (module M00057, complete in this genome)
(1) [Protein]-L-serine => (Xyl)1 (Ser)1. UDP-D-xylose + [Protein]-L-serine <=> UDP + G00154 (R05925, EC 2.4.2.26). Catalysed by protein xylosyltransferase: xylt1 (133994020), 133999053, xylt2 (133999864).
(2) (Xyl)1 (Ser)1 => (Gal)1 (Xyl)1 (Ser)1. UDP-D-galactose + G00154 <=> UDP + G00155 (R05926, EC 2.4.1.133). Catalysed by xylosylprotein 4-beta-galactosyltransferase: b4galt7 (133985978).
(3) (Gal)1 (Xyl)1 (Ser)1 => (Gal)2 (Xyl)1 (Ser)1. UDP-D-galactose + G00155 <=> UDP + G00156 (R05927, EC 2.4.1.134). Catalysed by galactosylxylosylprotein 3-beta-galactosyltransferase: b3galt6 (133977728).
(4) (Gal)2 (Xyl)1 (Ser)1 => (Gal)2 (GlcA)1 (Xyl)1 (Ser)1. UDP-D-glucuronate + G00156 <=> UDP + G00157 (R05928, EC 2.4.1.135). Catalysed by galactosylgalactosylxylosylprotein 3-beta-glucuronosyltransferase 3: b3gat3 (134005702).

Glycosaminoglycan biosynthesis, chondroitin sulfate backbone (module M00058, complete in this genome)
(1) (Gal)2 (GlcA)1 (Xyl)1 (Ser)1 => (Gal)2 (GalNAc)1 (GlcA)1 (Xyl)1 (Ser)1. UDP-N-acetyl-D-galactosamine + G00157 <=> UDP + G00158 (R05929, EC 2.4.1.174). Catalysed by chondroitin sulfate N-acetylgalactosaminyltransferase 1/2: 133979364, csgalnact2 (133991640), csgalnact1a (133994987).
(2) (Gal)2 (GalNAc)1 (GlcA)1 (Xyl)1 (Ser)1 => (Gal)2 (GalNAc)1 (GlcA)2 (Xyl)1 (Ser)1. UDP-D-glucuronate + G00158 <=> UDP + G00159 (R05931, EC 2.4.1.226). Catalysed by chondroitin polymerizing factor: chpfa (133993129); chondroitin polymerizing factor 2: chpf2 (134002278); chondroitin sulfate synthase: chsy1 (133977748), chsy3 (133995334).
(3) (Gal)2 (GalNAc)1 (GlcA)2 (Xyl)1 (Ser)1 => (Gal)2 (GalNAc)2 (GlcA)2 (Xyl)1 (Ser)1. UDP-N-acetyl-D-galactosamine + G00159 <=> UDP + G00160 (R05932, EC 2.4.1.175). Catalysed by chondroitin polymerizing factor: chpfa; chondroitin sulfate synthase: chsy1, chsy3.

Further reactions
  Chondroitin <=> Dermatan (R04104, EC 5.1.3.19). Catalysed by chondroitin-glucuronate 5-epimerase: dse (133998083), 134002235.

Other genes on the map
  133978100: carbohydrate sulfotransferase 11-like [K01017; EC 2.8.2.5]
  133988049: carbohydrate sulfotransferase 11-like [K01017; EC 2.8.2.5]
  chst11 (134004616): (RefSeq) carbohydrate sulfotransferase 11 isoform X1 [K01017; EC 2.8.2.5]
  chst3a (133992099): (RefSeq) carbohydrate sulfotransferase 3a [K01020; EC 2.8.2.17]
  134003664: carbohydrate sulfotransferase 3-like [K01020; EC 2.8.2.17]
  usta (133997627): dermatan/chondrotin sulfate uronyl 2-O-sulfotransferase UST [K03193; EC 2.8.2.-]
  133993461: carbohydrate sulfotransferase 12-like [K04742; EC 2.8.2.5]
  134000247: carbohydrate sulfotransferase 12-like [K04742; EC 2.8.2.5]
  134005559: carbohydrate sulfotransferase 12-like [K04742; EC 2.8.2.5]
  chst7 (133984716): (RefSeq) carbohydrate sulfotransferase 7 [K04743; EC 2.8.2.17]
  chst14 (133984717): (RefSeq) carbohydrate sulfotransferase 14 [K08105; EC 2.8.2.35]
  133991942: carbohydrate sulfotransferase 15-like [K08106; EC 2.8.2.33]
  134003441: carbohydrate sulfotransferase 15-like [K08106; EC 2.8.2.33]

Modules complete in this genome
  Glycosaminoglycan biosynthesis, linkage tetrasaccharide (M00057)
  Glycosaminoglycan biosynthesis, chondroitin sulfate backbone (M00058)
